A KEGG organism pathway
Organism: Lawsonibacter asaccharolyticus (Prokaryotes > Bacteria > Clostridia > Lawsonibacter)
Genes are placed on KEGG's reference pathway by orthology. The organism may not use every step.

[Reactions]
  L-Glutamate <=> Ammonia + 2-Oxoglutarate. L-Glutamate + NADP+ + H2O <=> 2-Oxoglutarate + Ammonia + NADPH + H+ (R00248, EC 1.4.1.13, 1.4.1.4). Catalysed by glutamate dehydrogenase (NADP+): gdhA (L9O85_00740), gdhA (L9O85_14720); glutamate synthase (NADPH) small chain: L9O85_08730, gltA (L9O85_10880).
  L-Glutamine + 2-Oxoglutarate => L-Glutamate. 2 L-Glutamate + NADP+ <=> L-Glutamine + 2-Oxoglutarate + NADPH + H+ (R00114, EC 1.4.1.13). Catalysed by glutamate synthase (NADPH) small chain: L9O85_08730, gltA.
  L-Glutamate => L-Glutamine. ATP + L-Glutamate + Ammonia <=> ADP + Orthophosphate + L-Glutamine (R00253, EC 6.3.1.2). Catalysed by glutamine synthetase: L9O85_08445, glnA (L9O85_08450).
  L-Glutamine => Ammonia + L-Glutamate. L-Glutamine + H2O <=> L-Glutamate + Ammonia (R00256, EC 3.5.1.2, 6.3.5.5). Catalysed by glutaminase: glsA (L9O85_10050); carbamoyl-phosphate synthase large subunit: carB (L9O85_08620); carbamoyl-phosphate synthase small subunit: L9O85_08615.
  L-Glutamine => Carbamoyl phosphate. 2 ATP + L-Glutamine + HCO3- + H2O <=> 2 ADP + Orthophosphate + L-Glutamate + Carbamoyl phosphate (R00575, EC 6.3.5.5). Catalysed by carbamoyl-phosphate synthase large subunit: carB; carbamoyl-phosphate synthase small subunit: L9O85_08615.
  2-Oxoglutaramate => 2-Oxoglutarate. 2-Oxoglutaramate + H2O <=> 2-Oxoglutarate + Ammonia (R00269, EC 3.5.1.3). Catalysed by omega-amidase: L9O85_00980.
  L-Glutamine => D-Glucosamine 6-phosphate. L-Glutamine + D-Fructose 6-phosphate <=> L-Glutamate + D-Glucosamine 6-phosphate (R00768, EC 2.6.1.16). Catalysed by glutamine---fructose-6-phosphate transaminase (isomerizing): glmS (L9O85_08430).
  L-Glutamine => 5-Phosphoribosylamine. 5-Phosphoribosylamine + Diphosphate + L-Glutamate <=> L-Glutamine + 5-Phospho-alpha-D-ribose 1-diphosphate + H2O (R01072, EC 2.4.2.14). Catalysed by amidophosphoribosyltransferase: purF (L9O85_08480), L9O85_12050.
  2-Oxosuccinamate => Oxaloacetate. 2-Oxosuccinamate + H2O <=> Oxaloacetate + Ammonia (R00348, EC 3.5.1.3). Catalysed by omega-amidase: L9O85_00980.
  L-Aspartate <=> Oxaloacetate. L-Aspartate + 2-Oxoglutarate <=> Oxaloacetate + L-Glutamate (R00355, EC 2.6.1.1). Catalysed by aspartate aminotransferase: L9O85_07335; aspartate aminotransferase: L9O85_12395.
  L-Aspartate => L-Asparagine. ATP + L-Aspartate + Ammonia <=> AMP + Diphosphate + L-Asparagine (R00483, EC 6.3.1.1). Catalysed by aspartate--ammonia ligase: asnA (L9O85_12870).
  L-Asparagine => L-Aspartate. L-Asparagine + H2O <=> L-Aspartate + Ammonia (R00485, EC 3.5.1.1). Catalysed by L-asparaginase: L9O85_10855.
  L-Aspartate <=> D-Aspartate (R00491, EC 5.1.1.13). Catalysed by aspartate racemase: L9O85_14675.
  L-Aspartate <=> L-Asparagine. ATP + L-Aspartate + L-Glutamine + H2O <=> AMP + Diphosphate + L-Asparagine + L-Glutamate (R00578, EC 6.3.5.4). Catalysed by asparagine synthase (glutamine-hydrolysing): asnB (L9O85_00895).
  L-Aspartate => N6-(1,2-Dicarboxyethyl)-AMP. GTP + IMP + L-Aspartate <=> GDP + Orthophosphate + N6-(1,2-Dicarboxyethyl)-AMP (R01135, EC 6.3.4.4). Catalysed by adenylosuccinate synthase: L9O85_10290.
  N6-(1,2-Dicarboxyethyl)-AMP => Fumarate. N6-(1,2-Dicarboxyethyl)-AMP <=> Fumarate + AMP (R01083, EC 4.3.2.2). Catalysed by adenylosuccinate lyase: purB (L9O85_07340).
  L-Aspartate => N-Carbamoyl-L-aspartate. Carbamoyl phosphate + L-Aspartate <=> Orthophosphate + N-Carbamoyl-L-aspartate (R01397, EC 2.1.3.2). Catalysed by aspartate carbamoyltransferase catalytic subunit: pyrB (L9O85_13185).
  L-Aspartate => N-(L-Arginino)succinate. ATP + L-Citrulline + L-Aspartate <=> AMP + Diphosphate + N-(L-Arginino)succinate (R01954, EC 6.3.4.5). Catalysed by argininosuccinate synthase: L9O85_12320.
  N-(L-Arginino)succinate => Fumarate. N-(L-Arginino)succinate <=> Fumarate + L-Arginine (R01086, EC 4.3.2.1). Catalysed by argininosuccinate lyase: argH (L9O85_12325).

The pathway described above: Alanine, aspartate and glutamate metabolism - Lawsonibacter asaccharolyticus
KEGG pathway lasa00250
Class: Metabolism > Amino acid metabolism
